# Inositol phosphate metabolism - Monodelphis domestica (gray short-tailed opossum)
KEGG pathway mdo00562
Organism: Monodelphis domestica (gray short-tailed opossum) (Eukaryotes > Animals > Mammals > Didelphimorphia)
Projected from a reference pathway through KEGG orthologs, so not all of it need apply to this organism.
Class: Metabolism > Carbohydrate metabolism

Inositol phosphate metabolism, PI=> PIP2 => Ins(1,4,5)P3 => Ins(1,3,4,5)P4 (module M00130, complete in this genome)
Step 1: 1-Phosphatidyl-D-myo-inositol => 1-Phosphatidyl-1D-myo-inositol 4-phosphate. ATP + 1-Phosphatidyl-D-myo-inositol <=> ADP + 1-Phosphatidyl-1D-myo-inositol 4-phosphate (R03361, EC 2.7.1.67). Catalysed by phosphatidylinositol 4-kinase A: PI4KA (100027724); phosphatidylinositol 4-kinase type 2: PI4K2A (100016252), PI4K2B (100013018); phosphatidylinositol 4-kinase B: PI4KB (100018085).
Step 2: 1-Phosphatidyl-1D-myo-inositol 4-phosphate => 1-Phosphatidyl-D-myo-inositol 4,5-bisphosphate. ATP + 1-Phosphatidyl-1D-myo-inositol 4-phosphate <=> ADP + 1-Phosphatidyl-D-myo-inositol 4,5-bisphosphate (R03469, EC 2.7.1.68). Catalysed by 1-phosphatidylinositol-4-phosphate 5-kinase: PIP5K1B (100021835), PIP5K1C (100010549), PIP5K1A (100017950); phosphatidylinositol-4-phosphate 5-kinase-like protein 1: PIP5KL1 (100012245).
Step 3: 1-Phosphatidyl-D-myo-inositol 4,5-bisphosphate => D-myo-Inositol 1,4,5-trisphosphate. 1-Phosphatidyl-D-myo-inositol 4,5-bisphosphate + H2O <=> D-myo-Inositol 1,4,5-trisphosphate + 1,2-Diacyl-sn-glycerol (R03435, EC 3.1.4.11). Catalysed by phosphatidylinositol phospholipase C, beta: PLCB4 (100033281).
Step 4: D-myo-Inositol 1,4,5-trisphosphate => 1D-myo-Inositol 1,3,4,5-tetrakisphosphate. ATP + D-myo-Inositol 1,4,5-trisphosphate <=> ADP + 1D-myo-Inositol 1,3,4,5-tetrakisphosphate (R03433, EC 2.7.1.127). Catalysed by 1D-myo-inositol-triphosphate 3-kinase: ITPKC (100018241), ITPKB (100026399), ITPKA (100027749).

Further reactions
* 1-Phosphatidyl-D-myo-inositol => Inositol 1-phosphate. 1-Phosphatidyl-D-myo-inositol + H2O <=> Inositol 1-phosphate + 1,2-Diacyl-sn-glycerol (R03332, EC 3.1.4.11). Catalysed by phosphatidylinositol phospholipase C, beta: PLCB4.
* 1-Phosphatidyl-D-myo-inositol => 1-Phosphatidyl-1D-myo-inositol 3-phosphate. ATP + 1-Phosphatidyl-D-myo-inositol <=> ADP + 1-Phosphatidyl-1D-myo-inositol 3-phosphate (R03362, EC 2.7.1.137). Catalysed by phosphatidylinositol 3-kinase: PIK3C3 (100011397).
* 1-Phosphatidyl-1D-myo-inositol 3-phosphate => 1-Phosphatidyl-D-myo-inositol. 1-Phosphatidyl-1D-myo-inositol 3-phosphate + H2O <=> 1-Phosphatidyl-D-myo-inositol + Orthophosphate (R03363, EC 3.1.3.64). Catalysed by myotubularin: MTM1 (100015113).
* 1-Phosphatidyl-D-myo-inositol 4,5-bisphosphate => 1-Phosphatidyl-1D-myo-inositol 4-phosphate. 1-Phosphatidyl-D-myo-inositol 4,5-bisphosphate + H2O <=> 1-Phosphatidyl-1D-myo-inositol 4-phosphate + Orthophosphate (R04404, EC 3.1.3.36). Catalysed by inositol polyphosphate 5-phosphatase INPP5B/F: OCRL (100021521), INPP5B (100031802); inositol polyphosphate 5-phosphatase INPP5E: INPP5E (100020283); synaptojanin: SYNJ1 (100016332), SYNJ2 (100032343).
* 1-Phosphatidyl-1D-myo-inositol 3,5-bisphosphate => 1-Phosphatidyl-1D-myo-inositol 5-phosphate. 1-Phosphatidyl-1D-myo-inositol 3,5-bisphosphate + H2O <=> 1-Phosphatidyl-1D-myo-inositol 5-phosphate + Orthophosphate (R10928, EC 3.1.3.95). Catalysed by myotubularin: MTM1; myotubularin-related protein 1/2: MTMR2 (100013067), MTMR1 (100617772); myotubularin-related protein 3/4: MTMR4 (100012210), MTMR3 (100030849); myotubularin-related protein 6/7/8: MTMR6 (100024556), MTMR8 (100028310), MTMR7 (100021656); myotubularin-related protein 14: MTMR14 (100014047).
* Phosphatidylinositol-3,4,5-trisphosphate => 1-Phosphatidyl-1D-myo-inositol 3,4-bisphosphate. Phosphatidylinositol-3,4,5-trisphosphate + H2O <=> 1-Phosphatidyl-1D-myo-inositol 3,4-bisphosphate + Orthophosphate (R09827, EC 3.1.3.36). Catalysed by inositol polyphosphate 5-phosphatase INPP5B/F: OCRL, INPP5B; inositol polyphosphate 5-phosphatase INPP5E: INPP5E; synaptojanin: SYNJ1, SYNJ2.
* 1-Phosphatidyl-1D-myo-inositol 4-phosphate => 1-Phosphatidyl-D-myo-inositol. 1-Phosphatidyl-1D-myo-inositol 4-phosphate + H2O <=> 1-Phosphatidyl-D-myo-inositol + Orthophosphate (R11680, EC 3.1.3.-). Catalysed by phosphatidylinositol 4-phosphatase: SACM1L (100029916); phosphatidylinositol 4-phosphatase: INPP5F (100026005).
* D-myo-Inositol 1,3-bisphosphate => Inositol 1-phosphate. D-myo-Inositol 1,3-bisphosphate + H2O <=> Inositol 1-phosphate + Orthophosphate (R03330, EC 3.1.3.64). Catalysed by myotubularin: MTM1.

Compounds on the reference map, across all species
Acetyl-CoA; D-Glucose 6-phosphate; Glycerone phosphate; D-Glyceraldehyde 3-phosphate; myo-Inositol; D-Glucuronate; 3-Oxopropanoate; D-Tagaturonate; 1,2-Diacyl-sn-glycerol; 2,4,6/3,5-Pentahydroxycyclohexanone; Inositol 1-phosphate; 1-Phosphatidyl-D-myo-inositol; Phytic acid; 1D-myo-Inositol 1,4-bisphosphate; 1D-myo-Inositol 1,3,4-trisphosphate; D-myo-Inositol 1,4,5-trisphosphate; 1D-myo-Inositol 1,3,4,5-tetrakisphosphate; 1-Phosphatidyl-1D-myo-inositol 4-phosphate; 1D-myo-Inositol 1,3,4,5,6-pentakisphosphate; myo-Inositol 4-phosphate; D-Bornesitol; L-Bornesitol; 1D-myo-Inositol 3-phosphate; D-myo-Inositol 1,3-bisphosphate; D-myo-Inositol 3,4-bisphosphate; 3D-3,5/4-Trihydroxycyclohexane-1,2-dione; 1D-myo-Inositol 1,3,4,6-tetrakisphosphate; 1D-myo-Inositol 3,4,5,6-tetrakisphosphate; 1-Phosphatidyl-1D-myo-inositol 3-phosphate; D-myo-Inositol 1,2,4,5,6-pentakisphosphate; Inositol 1,2,3,5,6-pentakisphosphate; 1-Phosphatidyl-D-myo-inositol 4,5-bisphosphate; Phosphatidylinositol-3,4,5-trisphosphate; scyllo-Inositol; 2-Deoxy-5-keto-D-gluconic acid; 2-Deoxy-5-keto-D-gluconic acid 6-phosphate; 1-Phosphatidyl-1D-myo-inositol 3,4-bisphosphate; 1D-myo-Inositol 1,4,5,6-tetrakisphosphate; 1-Phosphatidyl-1D-myo-inositol 3,5-bisphosphate; 1-Phosphatidyl-1D-myo-inositol 5-phosphate; 5-Deoxy-D-glucuronate; CDP-1L-myo-inositol; Bis(1L-myo-inositol)-3,1'-phosphate 1-phosphate; 1D-chiro-Inositol; 1-Keto-D-chiro-inositol; 3-Dehydro-scyllo-inosose; 5-Dehydro-L-gluconate

Modules complete in this genome
* Inositol phosphate metabolism, PI=> PIP2 => Ins(1,4,5)P3 => Ins(1,3,4,5)P4 (M00130)
* Inositol phosphate metabolism, Ins(1,3,4,5)P4 => Ins(1,3,4)P3 => myo-inositol (M00131)
* Inositol phosphate metabolism, Ins(1,3,4)P3 => phytate (M00132)

Related pathways
* Glycolysis / Gluconeogenesis; Citrate cycle (TCA cycle); Pentose and glucuronate interconversions; Glycerophospholipid metabolism
